Pathway: Valine, leucine and isoleucine degradation - Aeromicrobium yanjiei
KEGG pathway aef00280
Organism: Aeromicrobium yanjiei (Prokaryotes > Bacteria > Actinomycetota > Aeromicrobium)
Projected from a reference pathway through KEGG orthologs, so not all of it need apply to this organism.
Class: Metabolism > Amino acid metabolism

[Propanoyl-CoA metabolism, propanoyl-CoA => succinyl-CoA (module M00741, complete in this genome)]
1. Propanoyl-CoA => (S)-Methylmalonyl-CoA. ATP + Propanoyl-CoA + HCO3- <=> ADP + Orthophosphate + (S)-Methylmalonyl-CoA (R01859, EC 6.4.1.3). Catalysed by acetyl-CoA/propionyl-CoA/long-chain acyl-CoA carboxylase, biotin carboxylase, biotin carboxyl carrier protein: GEV26_00520, GEV26_03445; propionyl-CoA/long-chain acyl-CoA carboxylase carboxyl transferase subunit: GEV26_03500; acyl-CoA carboxylase epsilon subunit: GEV26_03495.
2. (S)-Methylmalonyl-CoA <=> (R)-Methylmalonyl-CoA. (R)-Methylmalonyl-CoA <=> (S)-Methylmalonyl-CoA (R02765, EC 5.1.99.1). Catalysed by methylmalonyl-CoA/ethylmalonyl-CoA epimerase: mce (GEV26_12400).
3. (R)-Methylmalonyl-CoA <=> Succinyl-CoA (R00833, EC 5.4.99.2). Catalysed by methylmalonyl-CoA mutase: scpA (GEV26_14265), GEV26_14270.

[Leucine degradation, leucine => acetoacetate + acetyl-CoA (module M00036, partly present)]
1. L-Leucine <=> 4-Methyl-2-oxopentanoate. L-Leucine + 2-Oxoglutarate <=> 4-Methyl-2-oxopentanoate + L-Glutamate (R01090, EC 2.6.1.42). Catalysed by branched-chain amino acid aminotransferase: GEV26_10415, GEV26_11995.
2. 4-Methyl-2-oxopentanoate + Enzyme N6-(lipoyl)lysine => [Dihydrolipoyllysine-residue (2-methylpropanoyl)transferase] S-(3-methylbutanoyl)dihydrolipoyllysine. 4-Methyl-2-oxopentanoate + Thiamin diphosphate <=> 3-Methyl-1-hydroxybutyl-ThPP + CO2 (R07601, EC 1.2.4.4). Catalysed by 2-oxoisovalerate dehydrogenase E1 component subunit alpha: pdhA (GEV26_16610), pdhA (GEV26_17005); 2-oxoisovalerate dehydrogenase E1 component subunit beta: GEV26_16605, GEV26_17000. Then: 3-Methyl-1-hydroxybutyl-ThPP + Enzyme N6-(lipoyl)lysine <=> [Dihydrolipoyllysine-residue (2-methylpropanoyl)transferase] S-(3-methylbutanoyl)dihydrolipoyllysine + Thiamin diphosphate (R07602, EC 1.2.4.4). Catalysed by 2-oxoisovalerate dehydrogenase E1 component subunit alpha: pdhA; 2-oxoisovalerate dehydrogenase E1 component subunit beta: GEV26_16605, GEV26_17000.
3. [Dihydrolipoyllysine-residue (2-methylpropanoyl)transferase] S-(3-methylbutanoyl)dihydrolipoyllysine => 3-Methylbutanoyl-CoA + Enzyme N6-(dihydrolipoyl)lysine. 3-Methylbutanoyl-CoA + Enzyme N6-(dihydrolipoyl)lysine <=> CoA + [Dihydrolipoyllysine-residue (2-methylpropanoyl)transferase] S-(3-methylbutanoyl)dihydrolipoyllysine (R04097, EC 2.3.1.168). Catalysed by 2-oxoisovalerate dehydrogenase E2 component (dihydrolipoyl transacylase): GEV26_16600, GEV26_16995.
4. Enzyme N6-(dihydrolipoyl)lysine => Enzyme N6-(lipoyl)lysine. Enzyme N6-(dihydrolipoyl)lysine + NAD+ <=> Enzyme N6-(lipoyl)lysine + NADH + H+ (R07618, EC 1.8.1.4). Catalysed by dihydrolipoyl dehydrogenase: lpdA (GEV26_06620).
5. From the product of step 3: 3-Methylbutanoyl-CoA => 3-Methylcrotonyl-CoA. 3-Methylbutanoyl-CoA + FAD <=> 3-Methylcrotonyl-CoA + FADH2 (R04095, EC 1.3.8.7). Catalysed by acyl-CoA dehydrogenase: GEV26_16755, GEV26_17225, GEV26_08180, GEV26_02490, GEV26_09410, GEV26_09225, GEV26_09240.
6. 3-Methylcrotonyl-CoA => 3-Methylglutaconyl-CoA. ATP + 3-Methylcrotonyl-CoA + HCO3- <=> ADP + Orthophosphate + 3-Methylglutaconyl-CoA (R04138, EC 6.4.1.4). Catalysed by 3-methylcrotonyl-CoA carboxylase beta subunit: GEV26_00515.
7. 3-Methylglutaconyl-CoA <=> (S)-3-Hydroxy-3-methylglutaryl-CoA. Reaction R02085. No gene is listed for this step.
8. (S)-3-Hydroxy-3-methylglutaryl-CoA => Acetoacetate. (S)-3-Hydroxy-3-methylglutaryl-CoA <=> Acetyl-CoA + Acetoacetate (R01360, EC 4.1.3.4). Catalysed by hydroxymethylglutaryl-CoA lyase: GEV26_00525.

[Further reactions]
  3-Methyl-2-oxobutanoic acid + Thiamin diphosphate => 2-Methyl-1-hydroxypropyl-ThPP. 3-Methyl-2-oxobutanoic acid + Thiamin diphosphate <=> 2-Methyl-1-hydroxypropyl-ThPP + CO2 (R07599, EC 1.2.4.4). Catalysed by 2-oxoisovalerate dehydrogenase E1 component subunit alpha: pdhA; 2-oxoisovalerate dehydrogenase E1 component subunit beta: GEV26_16605, GEV26_17000.
  2-Methyl-1-hydroxypropyl-ThPP + Enzyme N6-(lipoyl)lysine <=> [Dihydrolipoyllysine-residue (2-methylpropanoyl)transferase] S-(2-methylpropanoyl)dihydrolipoyllysine + Thiamin diphosphate (R07600, EC 1.2.4.4). Catalysed by 2-oxoisovalerate dehydrogenase E1 component subunit alpha: pdhA; 2-oxoisovalerate dehydrogenase E1 component subunit beta: GEV26_16605, GEV26_17000.
  (S)-3-Methyl-2-oxopentanoic acid + Thiamin diphosphate => 2-Methyl-1-hydroxybutyl-ThPP. (S)-3-Methyl-2-oxopentanoic acid + Thiamin diphosphate <=> 2-Methyl-1-hydroxybutyl-ThPP + CO2 (R07603, EC 1.2.4.4). Catalysed by 2-oxoisovalerate dehydrogenase E1 component subunit alpha: pdhA; 2-oxoisovalerate dehydrogenase E1 component subunit beta: GEV26_16605, GEV26_17000.
  Enzyme N6-(lipoyl)lysine + 2-Methyl-1-hydroxybutyl-ThPP => [Dihydrolipoyllysine-residue (2-methylpropanoyl)transferase] S-(2-methylbutanoyl)dihydrolipoyllysine + Thiamin diphosphate. 2-Methyl-1-hydroxybutyl-ThPP + Enzyme N6-(lipoyl)lysine <=> [Dihydrolipoyllysine-residue (2-methylpropanoyl)transferase] S-(2-methylbutanoyl)dihydrolipoyllysine + Thiamin diphosphate (R07604, EC 1.2.4.4). Catalysed by 2-oxoisovalerate dehydrogenase E1 component subunit alpha: pdhA; 2-oxoisovalerate dehydrogenase E1 component subunit beta: GEV26_16605, GEV26_17000.
  [Dihydrolipoyllysine-residue (2-methylpropanoyl)transferase] S-(2-methylbutanoyl)dihydrolipoyllysine => (S)-2-Methylbutanoyl-CoA + Enzyme N6-(dihydrolipoyl)lysine. (S)-2-Methylbutanoyl-CoA + Enzyme N6-(dihydrolipoyl)lysine <=> CoA + [Dihydrolipoyllysine-residue (2-methylpropanoyl)transferase] S-(2-methylbutanoyl)dihydrolipoyllysine (R03174, EC 2.3.1.168). Catalysed by 2-oxoisovalerate dehydrogenase E2 component (dihydrolipoyl transacylase): GEV26_16600, GEV26_16995.
  (S)-2-Methylbutanoyl-CoA => 2-Methylbut-2-enoyl-CoA. (S)-2-Methylbutanoyl-CoA + Acceptor <=> 2-Methylbut-2-enoyl-CoA + Reduced acceptor (R03172, EC 1.3.8.5, 1.3.8.7). Catalysed by acyl-CoA dehydrogenase: GEV26_16755, GEV26_17225, GEV26_08180, GEV26_02490, GEV26_09410, GEV26_09225, GEV26_09240; short-chain 2-methylacyl-CoA dehydrogenase: GEV26_03450.
  2-Methylbut-2-enoyl-CoA => (2S,3S)-3-Hydroxy-2-methylbutanoyl-CoA. (2S,3S)-3-Hydroxy-2-methylbutanoyl-CoA <=> 2-Methylbut-2-enoyl-CoA + H2O (R04204, EC 4.2.1.17). Catalysed by enoyl-CoA hydratase: GEV26_04320, GEV26_02535, GEV26_12355; 3-hydroxyacyl-CoA dehydrogenase / enoyl-CoA hydratase / 3-hydroxybutyryl-CoA epimerase: GEV26_17445.
  (2S,3S)-3-Hydroxy-2-methylbutanoyl-CoA <=> 2-Methylacetoacetyl-CoA. (2S,3S)-3-Hydroxy-2-methylbutanoyl-CoA + NAD+ <=> 2-Methylacetoacetyl-CoA + NADH + H+ (R04203, EC 1.1.1.35). Catalysed by 3-hydroxyacyl-CoA dehydrogenase: GEV26_08925; 3-hydroxyacyl-CoA dehydrogenase / enoyl-CoA hydratase / 3-hydroxybutyryl-CoA epimerase: GEV26_17445.
  2-Methylacetoacetyl-CoA => Propanoyl-CoA + Acetyl-CoA. Propanoyl-CoA + Acetyl-CoA <=> CoA + 2-Methylacetoacetyl-CoA (R00927, EC 2.3.1.16). Catalysed by acetyl-CoA acyltransferase: GEV26_03310, GEV26_09655.
  Acetyl-CoA <=> Acetoacetyl-CoA. 2 Acetyl-CoA <=> CoA + Acetoacetyl-CoA (R00238, EC 2.3.1.16, 2.3.1.9). Catalysed by acetyl-CoA C-acetyltransferase: GEV26_04990, GEV26_07775, GEV26_09620, GEV26_12395, GEV26_13450, GEV26_09320, GEV26_00895, GEV26_17450; acetyl-CoA acyltransferase: GEV26_03310, GEV26_09655.
  [Dihydrolipoyllysine-residue (2-methylpropanoyl)transferase] S-(2-methylpropanoyl)dihydrolipoyllysine => 2-Methylpropanoyl-CoA + Enzyme N6-(dihydrolipoyl)lysine. 2-Methylpropanoyl-CoA + Enzyme N6-(dihydrolipoyl)lysine <=> CoA + [Dihydrolipoyllysine-residue (2-methylpropanoyl)transferase] S-(2-methylpropanoyl)dihydrolipoyllysine (R02662, EC 2.3.1.168). Catalysed by 2-oxoisovalerate dehydrogenase E2 component (dihydrolipoyl transacylase): GEV26_16600, GEV26_16995.
  2-Methylpropanoyl-CoA => 2-Methylprop-2-enoyl-CoA. 2-Methylpropanoyl-CoA + Acceptor <=> 2-Methylprop-2-enoyl-CoA + Reduced acceptor (R02661, EC 1.3.8.5, 1.3.8.7). Catalysed by acyl-CoA dehydrogenase: GEV26_16755, GEV26_17225, GEV26_08180, GEV26_02490, GEV26_09410, GEV26_09225, GEV26_09240; short-chain 2-methylacyl-CoA dehydrogenase: GEV26_03450.
  2-Methylprop-2-enoyl-CoA => (S)-3-Hydroxyisobutyryl-CoA. 2-Methylprop-2-enoyl-CoA + H2O <=> (S)-3-Hydroxyisobutyryl-CoA (R04224, EC 4.2.1.17). Catalysed by enoyl-CoA hydratase: GEV26_04320, GEV26_02535, GEV26_12355; 3-hydroxyacyl-CoA dehydrogenase / enoyl-CoA hydratase / 3-hydroxybutyryl-CoA epimerase: GEV26_17445.
  (S)-Methylmalonate semialdehyde => Methylmalonate. (S)-Methylmalonate semialdehyde + NAD+ + H2O <=> Methylmalonate + NADH + H+ (R03869, EC 1.2.1.3). Catalysed by aldehyde dehydrogenase (NAD+): GEV26_09685.
  3-Methylcrotonyl-CoA <=> 3-Hydroxyisovaleryl-CoA. 3-Hydroxyisovaleryl-CoA <=> 3-Methylcrotonyl-CoA + H2O (R04137, EC 4.2.1.17). Catalysed by enoyl-CoA hydratase: GEV26_04320, GEV26_02535, GEV26_12355; 3-hydroxyacyl-CoA dehydrogenase / enoyl-CoA hydratase / 3-hydroxybutyryl-CoA epimerase: GEV26_17445.
  Acetoacetate => Acetoacetyl-CoA. ATP + Acetoacetate + CoA <=> AMP + Diphosphate + Acetoacetyl-CoA (R01357, EC 6.2.1.16). Catalysed by acetoacetyl-CoA synthetase: GEV26_01485.
  L-Valine <=> 3-Methyl-2-oxobutanoic acid. L-Valine + 2-Oxoglutarate <=> 3-Methyl-2-oxobutanoic acid + L-Glutamate (R01214, EC 2.6.1.42). Catalysed by branched-chain amino acid aminotransferase: GEV26_10415, GEV26_11995.
  L-Valine <=> 3-Methyl-2-oxobutanoic acid. L-Valine + H2O + NAD+ <=> 3-Methyl-2-oxobutanoic acid + Ammonia + NADH + H+ (R01434, EC 1.4.1.23). Catalysed by valine dehydrogenase (NAD+): GEV26_02040.
  2-Methyl-3-oxopropanoate => Propanoyl-CoA. 2-Methyl-3-oxopropanoate + CoA + NAD+ <=> Propanoyl-CoA + CO2 + NADH + H+ (R00922, EC 1.2.1.27). Catalysed by malonate-semialdehyde dehydrogenase (acetylating) / methylmalonate-semialdehyde dehydrogenase: mmsA (GEV26_01135), mmsA (GEV26_03940), mmsA (GEV26_05195).
  L-Isoleucine <=> (S)-3-Methyl-2-oxopentanoic acid. L-Isoleucine + 2-Oxoglutarate <=> (S)-3-Methyl-2-oxopentanoic acid + L-Glutamate (R02199, EC 2.6.1.42). Catalysed by branched-chain amino acid aminotransferase: GEV26_10415, GEV26_11995.
  L-3-Aminoisobutanoate <=> (S)-Methylmalonate semialdehyde. L-3-Aminoisobutanoate + 2-Oxoglutarate <=> (S)-Methylmalonate semialdehyde + L-Glutamate (R04188, EC 2.6.1.22). Catalysed by 4-aminobutyrate aminotransferase / (S)-3-amino-2-methylpropionate transaminase / 5-aminovalerate transaminase: gabT (GEV26_01035).

[Modules complete in this genome]
  Propanoyl-CoA metabolism, propanoyl-CoA => succinyl-CoA (M00741)
